DNA replication in Streptococcus parasanguinis ATCC 15912

Class: Genetic information processing. Proteins placed by automatic annotation (unreviewed entries).

Member: ribonucleoside-diphosphate reductase (EC 1.17.4.1). Genes: HMPREF0833_10199 (F8DFE9), HMPREF0833_10198 (F8DIR9)
  a 2'-deoxyribonucleoside 5'-diphosphate + [thioredoxin]-disulfide + H2O = a ribonucleoside 5'-diphosphate + [thioredoxin]-dithiol [RHEA:23252]
